# Cellular respiration > oxidative phosphorylation > NADH dehydrogenase complex > non-core modules > alpha subcomplex > component NDUFA8

Organism: Solanum tuberosum
Source: MapMan bin assignment (PLAZA 5.0)

Genes assigned to this bin (2):
- PGSC0003DMG400012496
- LOC102604331 (NADH dehydrogenase [ubiquinone] 1 alpha subcomplex subunit 8-B-like)

Identifier: 2.4.1.4.1.7
Parent bin: Cellular respiration > oxidative phosphorylation > NADH dehydrogenase complex > non-core modules > alpha subcomplex
